FMN biosynthesis in Azospirillum doebereinerae

Class: Cofactor biosynthesis. Proteins placed by automatic annotation (unreviewed entries).

Sub-pathway: FMN from riboflavin (ATP route)
Step 1 of 1: riboflavin kinase (EC 2.7.1.26); FAD synthase (EC 2.7.7.2). Genes: EJ913_23695 (A0A3S0XJR9)
  riboflavin + ATP = FMN + ADP + H(+) [RHEA:14357]
  FMN + ATP + H(+) = FAD + diphosphate [RHEA:17237]
